# Tyrosine metabolism - Christiangramia flava
KEGG pathway gfl00350
Organism: Christiangramia flava (Prokaryotes > Bacteria > Bacteroidota > Christiangramia)
Derived from the reference map by orthology, which does not show that the pathway is active here.
Class: Metabolism > Amino acid metabolism

## Tyrosine degradation, tyrosine => homogentisate (module M00044, partly present)
1. L-Tyrosine <=> 3-(4-Hydroxyphenyl)pyruvate. L-Tyrosine + 2-Oxoglutarate <=> 3-(4-Hydroxyphenyl)pyruvate + L-Glutamate (R00734, EC 2.6.1.1, 2.6.1.9). Catalysed by aspartate aminotransferase: GRFL_0668, GRFL_2207; histidinol-phosphate aminotransferase: GRFL_2031, GRFL_3490.
2. 3-(4-Hydroxyphenyl)pyruvate => Homogentisate. 3-(4-Hydroxyphenyl)pyruvate + Oxygen <=> Homogentisate + CO2 (R02521, EC 1.13.11.27). Catalysed by 4-hydroxyphenylpyruvate dioxygenase: GRFL_1253.
3. Homogentisate => 4-Maleylacetoacetate. Homogentisate + Oxygen <=> 4-Maleylacetoacetate (R02519, EC 1.13.11.5). Catalysed by homogentisate 1,2-dioxygenase: GRFL_1254.
4. 4-Maleylacetoacetate => 4-Fumarylacetoacetate. Reaction R03181. No gene is listed for this step.
5. 4-Fumarylacetoacetate => Acetoacetate + Fumarate. Acetoacetate + Fumarate <=> 4-Fumarylacetoacetate + H2O (R01364, EC 3.7.1.2). Catalysed by fumarylacetoacetase: GRFL_2548.

## Further reactions
- Succinate semialdehyde => Succinate. Succinate semialdehyde + NAD+ + H2O <=> Succinate + NADH + H+ (R00713, EC 1.2.1.16). Catalysed by succinate-semialdehyde dehydrogenase / glutarate-semialdehyde dehydrogenase: GRFL_2842, GRFL_3202.
- Succinate semialdehyde => Succinate. Succinate semialdehyde + NADP+ + H2O <=> Succinate + NADPH + H+ (R00714, EC 1.2.1.16, 1.2.1.79). Catalysed by succinate-semialdehyde dehydrogenase / glutarate-semialdehyde dehydrogenase: GRFL_2842, GRFL_3202.
